gluconeogenesis III in Pelvetia canaliculata
Subsystem of phaeogem Pelvetia canaliculata, a genome-scale metabolic model of Pelvetia canaliculata. It holds 12 reactions and 65 genes.

- 2-phospho-D-glycerate <=> phosphoenolpyruvate + H2O in the cytosol. 2-Phospho-D-glycerate hydro-lyase, encoded by (P_canaliculata_contig17_8516_1) or (P_canaliculata_contig6778_20213_1).
- oxaloacetate + GTP <=> CO2 + phosphoenolpyruvate + GDP in the cytosol. phosphoenolpyruvate carboxykinase, encoded by (P_canaliculata_contig11949_2503_1) or (P_canaliculata_contig806_21792_1) or (P_canaliculata_contig59_19074_1 and P_canaliculata_contig11949_2503_1) or (P_canaliculata_contig59_19074_1) or (P_canaliculata_contig14354_5593_1).
- β-D-fructofuranose 1,6-bisphosphate <=> D-glyceraldehyde 3-phosphate + glycerone phosphate in the cytosol. 1,6-Diphosphofructose aldolase, encoded by (P_canaliculata_contig7855_21540_1) or (P_canaliculata_contig517_17991_1) or (P_canaliculata_contig708_20587_1) or (P_canaliculata_contig16258_7690_1) or (P_canaliculata_contig16885_8381_1) or (P_canaliculata_contig12197_2893_1) or (P_canaliculata_contig40363_15865_1) or (P_canaliculata_contig671_20138_1) or (P_canaliculata_contig15617_6999_1) or (P_canaliculata_contig815_21917_1 and P_canaliculata_contig12197_2893_1) or (P_canaliculata_contig125164_3284_1 and P_canaliculata_contig7855_21540_1) or (P_canaliculata_contig125164_3284_1) or (P_canaliculata_contig7956_21638_1).
- D-glyceraldehyde 3-phosphate <=> glycerone phosphate in the cytosol. D-Glyceraldehyde-3-phosphate ketol-isomerase, encoded by (P_canaliculata_contig7422_21010_1) or (P_canaliculata_contig36552_15078_1 and P_canaliculata_contig32_14002_1 and P_canaliculata_contig58367_18956_1) or (P_canaliculata_contig9239_23225_1) or (P_canaliculata_contig136643_4707_1) or (P_canaliculata_contig12905_3768_1).
- phosphate + NAD+ + D-glyceraldehyde 3-phosphate <=> H+ + 3-phospho-D-glyceroyl phosphate + NADH in the cytosol. D-Glyceraldehyde-3-phosphate:NAD+ oxidoreductase(phosphorylating), encoded by (P_canaliculata_contig12905_3768_1) or (P_canaliculata_contig9239_23225_1) or (P_canaliculata_contig19422_9748_1) or (P_canaliculata_contig6962_20430_1 and P_canaliculata_contig19422_9748_1) or (P_canaliculata_contig7422_21010_1).
- 3-phospho-D-glycerate + ATP <=> 3-phospho-D-glyceroyl phosphate + ADP in the cytosol. ATP:3-phospho-D-glycerate 1-phosphotransferase, encoded by (P_canaliculata_contig36552_15078_1 and P_canaliculata_contig58367_18956_1) or (P_canaliculata_contig18777_9453_1) or (P_canaliculata_contig307_13689_1 and P_canaliculata_contig1_1_1) or (P_canaliculata_contig36552_15078_1) or (P_canaliculata_contig58367_18956_1) or (P_canaliculata_contig4383_16564_1 and P_canaliculata_contig18777_9453_1) or (P_canaliculata_contig2727_12636_1) or (P_canaliculata_contig307_13689_1) or (P_canaliculata_contig32_14002_1) or (P_canaliculata_contig136643_4707_1) or (P_canaliculata_contig2727_12635_1 and P_canaliculata_contig2727_12636_1) or (P_canaliculata_contig1_1_1) or (P_canaliculata_contig4383_16564_1) or (P_canaliculata_contig36552_15078_1 and P_canaliculata_contig32_14002_1 and P_canaliculata_contig58367_18956_1).
- β-D-fructofuranose 1,6-bisphosphate + H2O => β-D-fructofuranose 6-phosphate + phosphate in the cytosol. D-fructose 1,6-diphosphatase, encoded by (P_canaliculata_contig137_4764_1) or (P_canaliculata_contig304_13617_1) or (P_canaliculata_contig25963_12241_1) or (P_canaliculata_contig383_15443_1) or (P_canaliculata_contig383_15443_1 and P_canaliculata_contig25963_12241_1).
- α-D-glucose 6-phosphate <=> β-D-fructofuranose 6-phosphate in the cytosol. beta-D-Glucose 6-phosphate ketol-isomerase, encoded by (P_canaliculata_contig14550_5783_1) or (P_canaliculata_contig212_10534_1) or (P_canaliculata_contig112342_1594_1).
- (S)-malate + NAD+ <=> oxaloacetate + NADH + H+ in the cytosol. (S)-malate:NAD+ oxidoreductase, encoded by (P_canaliculata_contig17888_9050_1) or (P_canaliculata_contig53625_18258_1) or (P_canaliculata_contig2_10018_1 and P_canaliculata_contig22331_10948_1) or (P_canaliculata_contig28543_13074_1) or (P_canaliculata_contig35662_14854_1) or (P_canaliculata_contig18754_9437_1 and P_canaliculata_contig17888_9050_1) or (P_canaliculata_contig30_13511_1) or (P_canaliculata_contig53625_18258_1 and P_canaliculata_contig30_13511_1) or (P_canaliculata_contig35662_14854_1 and P_canaliculata_contig28543_13074_1).
- ATP + pyruvate + hydrogencarbonate => H+ + oxaloacetate + ADP + phosphate in the cytosol. Pyruvate:carbon-dioxide ligase (ADP-forming), encoded by (P_canaliculata_contig185_9326_1) or (P_canaliculata_contig142078_5402_1) or (P_canaliculata_contig11050_1378_1) or (P_canaliculata_contig185_9326_1 and P_canaliculata_contig11050_1377_1 and P_canaliculata_contig11050_1378_1) or (P_canaliculata_contig49251_17566_1) or (P_canaliculata_contig10665_888_1) or (P_canaliculata_contig134341_4410_1).
- 2-phospho-D-glycerate <=> 3-phospho-D-glycerate in the cytosol. 2-Phospho-D-glycerate 2,3-phosphomutase, encoded by (P_canaliculata_contig20463_10250_1) or (P_canaliculata_contig14814_6094_1) or (P_canaliculata_contig19867_9956_1) or (P_canaliculata_contig14960_6257_1) or (P_canaliculata_contig294_13328_1) or (P_canaliculata_contig51303_17916_1).
- H2O + D-glucopyranose 6-phosphate => D-glucopyranose + phosphate in the cytosol. glucose-6-phosphatase, encoded by (P_canaliculata_contig3746_15271_1) or (P_canaliculata_contig15927_7342_1) or (P_canaliculata_contig439_16590_1) or (P_canaliculata_contig22343_10955_1).